A KEGG organism pathway
Organism: Allobrachymonas wangyanguii (Prokaryotes > Bacteria > Betaproteobacteria > Allobrachymonas)
Genes are placed on KEGG's reference pathway by orthology. The organism may not use every step.
Only part of this genome's gene assignments is listed here.

Reactions
dTDP-glucose => dTDP-4-oxo-6-deoxy-D-glucose. dTDP-glucose <=> dTDP-4-oxo-6-deoxy-D-glucose + H2O (R06513, EC 4.2.1.46). Catalysed by dTDP-glucose 4,6-dehydratase: rfbB (ACI3EV_01690).

Name of this pathway: Acarbose and validamycin biosynthesis - Allobrachymonas wangyanguii
KEGG pathway bwn00525
Class: Metabolism > Biosynthesis of other secondary metabolites
